Pathway: Tryptophan metabolism - Spongiibacter nanhainus
KEGG pathway snan00380
Organism: Spongiibacter nanhainus (Prokaryotes > Bacteria > other Gammaproteobacteria > Spongiibacter)
Genes are placed on KEGG's reference pathway by orthology. The organism may not use every step.
Only part of this genome's gene assignments is listed here.
Class: Metabolism > Amino acid metabolism

## Reactions
* 3-Hydroxyanthranilate => Cinnavalininate. 2 3-Hydroxyanthranilate + 4 Oxygen <=> Cinnavalininate + 2 Superoxide + 2 Hydrogen peroxide + 2 H+ (R02670, EC 1.11.1.21). Catalysed by catalase-peroxidase: katG (I6N98_16395).
* Indole-3-acetaldehyde => Indole-3-acetate. Indole-3-acetaldehyde + NAD+ + H2O <=> Indole-3-acetate + NADH + H+ (R02678, EC 1.2.1.3). Catalysed by aldehyde dehydrogenase (NAD+): I6N98_04880, I6N98_12635, I6N98_12975, I6N98_13140, I6N98_13255, I6N98_15715.
* (Indol-3-yl)acetamide => Indole-3-acetate. (Indol-3-yl)acetamide + H2O <=> Indole-3-acetate + Ammonia (R03096, EC 3.5.1.4). Catalysed by amidase: I6N98_00155, I6N98_03425.
* 2-Oxoadipate => Glutaryl-CoA. 2-Oxoadipate + CoA + NAD+ <=> Glutaryl-CoA + CO2 + NADH + H+ (R01933, EC 1.2.1.-). Catalysed by dihydrolipoyl dehydrogenase: lpdA (I6N98_08340); 2-oxoglutarate dehydrogenase E2 component (dihydrolipoamide succinyltransferase): odhB (I6N98_08335).
* Crotonoyl-CoA => (S)-3-Hydroxybutanoyl-CoA. (S)-3-Hydroxybutanoyl-CoA <=> Crotonoyl-CoA + H2O (R03026, EC 4.2.1.17). Catalysed by 3-hydroxyacyl-CoA dehydrogenase / enoyl-CoA hydratase / 3-hydroxybutyryl-CoA epimerase: I6N98_11120, I6N98_13305, I6N98_16420; 3-hydroxyacyl-CoA dehydrogenase / enoyl-CoA hydratase / 3-hydroxybutyryl-CoA epimerase / enoyl-CoA isomerase: fadB (I6N98_08660).
* (S)-3-Hydroxybutanoyl-CoA => Acetoacetyl-CoA. (S)-3-Hydroxybutanoyl-CoA + NAD+ <=> Acetoacetyl-CoA + NADH + H+ (R01975, EC 1.1.1.35). Catalysed by 3-hydroxyacyl-CoA dehydrogenase / enoyl-CoA hydratase / 3-hydroxybutyryl-CoA epimerase: I6N98_11120, I6N98_13305, I6N98_16420; 3-hydroxyacyl-CoA dehydrogenase / enoyl-CoA hydratase / 3-hydroxybutyryl-CoA epimerase / enoyl-CoA isomerase: fadB.
* Acetoacetyl-CoA => Acetyl-CoA. 2 Acetyl-CoA <=> CoA + Acetoacetyl-CoA (R00238, EC 2.3.1.9). Catalysed by acetyl-CoA C-acetyltransferase: I6N98_04565, I6N98_04580, I6N98_06300, I6N98_06965, I6N98_06995, I6N98_10910, I6N98_11125, I6N98_11500, I6N98_12090, I6N98_12450, I6N98_13280, I6N98_13300, I6N98_16425, I6N98_16675, I6N98_18380.
* 5-Hydroxyindoleacetaldehyde => 5-Hydroxyindoleacetate. 5-Hydroxyindoleacetaldehyde + NAD+ + H2O <=> 5-Hydroxyindoleacetate + H+ + NADH (R04903, EC 1.2.1.3). Catalysed by aldehyde dehydrogenase (NAD+): I6N98_04880, I6N98_12635, I6N98_12975, I6N98_13140, I6N98_13255, I6N98_15715.
